Arginine biosynthesis - Methanomethylophilus alvi
KEGG pathway max00220
Organism: Methanomethylophilus alvi (Prokaryotes > Archaea > Thermoplasmatota > Methanomethylophilus)
Genes are placed on KEGG's reference pathway by orthology. The organism may not use every step.
Class: Metabolism > Amino acid metabolism

[Ornithine biosynthesis, glutamate => ornithine (module M00028, complete in this genome)]
1) L-Glutamate => N-Acetyl-L-glutamate. Acetyl-CoA + L-Glutamate <=> CoA + N-Acetyl-L-glutamate (R00259, EC 2.3.1.1). Catalysed by glutamate N-acetyltransferase / amino-acid N-acetyltransferase: MMALV_06150; N-acetylglutamate synthase: MMALV_04180.
2) N-Acetyl-L-glutamate => N-Acetyl-L-glutamate 5-phosphate. ATP + N-Acetyl-L-glutamate <=> ADP + N-Acetyl-L-glutamate 5-phosphate (R02649, EC 2.7.2.8). Catalysed by acetylglutamate kinase: MMALV_06160.
3) N-Acetyl-L-glutamate 5-phosphate => N-Acetyl-L-glutamate 5-semialdehyde. N-Acetyl-L-glutamate 5-semialdehyde + Orthophosphate + NADP+ <=> N-Acetyl-L-glutamate 5-phosphate + NADPH + H+ (R03443, EC 1.2.1.38). Catalysed by N-acetyl-gamma-glutamyl-phosphate reductase: MMALV_06140.
4) N-Acetyl-L-glutamate 5-semialdehyde => N-Acetylornithine. N-Acetylornithine + 2-Oxoglutarate <=> N-Acetyl-L-glutamate 5-semialdehyde + L-Glutamate (R02283, EC 2.6.1.11). Catalysed by acetylornithine/N-succinyldiaminopimelate aminotransferase: MMALV_06170.
5) N-Acetylornithine <=> L-Ornithine. N-Acetylornithine + L-Glutamate <=> L-Ornithine + N-Acetyl-L-glutamate (R02282, EC 2.3.1.35). Catalysed by glutamate N-acetyltransferase / amino-acid N-acetyltransferase: MMALV_06150.

[Arginine biosynthesis, ornithine => arginine (module M00844, complete in this genome)]
1) Carbamoyl phosphate + L-Ornithine => L-Citrulline. Carbamoyl phosphate + L-Ornithine <=> Orthophosphate + L-Citrulline (R01398, EC 2.1.3.3). Catalysed by ornithine carbamoyltransferase: MMALV_03950.
2) L-Citrulline + L-Aspartate => N-(L-Arginino)succinate. ATP + L-Citrulline + L-Aspartate <=> AMP + Diphosphate + N-(L-Arginino)succinate (R01954, EC 6.3.4.5). Catalysed by argininosuccinate synthase: MMALV_06120.
3) N-(L-Arginino)succinate => L-Arginine + Fumarate. N-(L-Arginino)succinate <=> Fumarate + L-Arginine (R01086, EC 4.3.2.1). Catalysed by argininosuccinate lyase: MMALV_06110.

[Ornithine-ammonia cycle (module M00978, partly present)]
1) Ammonia => L-Glutamine. ATP + L-Glutamate + Ammonia <=> ADP + Orthophosphate + L-Glutamine (R00253, EC 6.3.1.2). Catalysed by glutamine synthetase: MMALV_16060.
2) L-Glutamine => Carbamoyl phosphate. 2 ATP + L-Glutamine + HCO3- + H2O <=> 2 ADP + Orthophosphate + L-Glutamate + Carbamoyl phosphate (R00575, EC 6.3.5.5). Catalysed by carbamoyl-phosphate synthase large subunit: MMALV_05010; carbamoyl-phosphate synthase small subunit: MMALV_05020.
3) Carbamoyl phosphate => L-Citrulline. Reaction R01398 (MMALV_03950), as in step 1 of module M00844.
4) L-Citrulline => N-(L-Arginino)succinate. Reaction R01954 (MMALV_06120), as in step 2 of module M00844.
5) N-(L-Arginino)succinate => L-Arginine. Reaction R01086 (MMALV_06110), as in step 3 of module M00844.
6) L-Arginine => CO2 + Ammonia. Reaction R13308. No gene is listed for this step.

[Further reactions]
* L-Glutamate <=> Ammonia. L-Glutamate + NADP+ + H2O <=> 2-Oxoglutarate + Ammonia + NADPH + H+ (R00248, EC 1.4.1.4). Catalysed by glutamate dehydrogenase (NADP+): MMALV_06300.
* L-Glutamine => Ammonia. L-Glutamine + H2O <=> L-Glutamate + Ammonia (R00256, EC 3.5.1.2, 6.3.5.5). Catalysed by carbamoyl-phosphate synthase large subunit: MMALV_05010; carbamoyl-phosphate synthase small subunit: MMALV_05020; phosphoribosylformylglycinamidine synthase subunit PurQ / glutaminase: MMALV_01470.
* 2-Oxoglutarate => L-Glutamate. L-Aspartate + 2-Oxoglutarate <=> Oxaloacetate + L-Glutamate (R00355, EC 2.6.1.1). Catalysed by aspartate aminotransferase: MMALV_01630.

[Modules complete in this genome]
* Ornithine biosynthesis, glutamate => ornithine (M00028)
* Arginine biosynthesis, ornithine => arginine (M00844)
